Dimethylallyl diphosphate biosynthesis in Streptomyces klenkii

Class: Isoprenoid biosynthesis. Proteins placed by automatic annotation (unreviewed entries).

Sub-pathway: dimethylallyl diphosphate from (2E)-4-hydroxy-3-methylbutenyl diphosphate
Step 1 of 1: 4-hydroxy-3-methylbut-2-enyl diphosphate reductase (EC 1.17.7.4). Genes: ispH (D7231_03925, A0A3B0BXP9)
  isopentenyl diphosphate + 2 oxidized [2Fe-2S]-[ferredoxin] + H2O = (2E)-4-hydroxy-3-methylbut-2-enyl diphosphate + 2 reduced [2Fe-2S]-[ferredoxin] + 2 H(+) [RHEA:24488]
  dimethylallyl diphosphate + 2 oxidized [2Fe-2S]-[ferredoxin] + H2O = (2E)-4-hydroxy-3-methylbut-2-enyl diphosphate + 2 reduced [2Fe-2S]-[ferredoxin] + 2 H(+) [RHEA:24825]

Sub-pathway: dimethylallyl diphosphate from isopentenyl diphosphate
Step 1 of 1: isopentenyl-diphosphate Delta-isomerase (EC 5.3.3.2). Genes: idi (D7231_28565, A0A3B0AUX5)
  isopentenyl diphosphate = dimethylallyl diphosphate [RHEA:23284]
